Pathway: Streptomycin biosynthesis - Mitsuaria sp. 7
KEGG pathway miu00521
Organism: Mitsuaria sp. 7 (Prokaryotes > Bacteria > Betaproteobacteria > Roseateles)
The steps and any description are KEGG's general ones. This genome's genes are matched to them by orthology.
Class: Metabolism > Biosynthesis of other secondary metabolites

[dTDP-L-Rha biosynthesis, Glc-1P => dTDP-L-Rha (module M00793, complete in this genome)]
(1) D-Glucose 1-phosphate => dTDP-glucose. dTTP + D-Glucose 1-phosphate <=> Diphosphate + dTDP-glucose (R02328, EC 2.7.7.24). Catalysed by glucose-1-phosphate thymidylyltransferase: ABE85_25840.
(2) dTDP-glucose => dTDP-4-oxo-6-deoxy-D-glucose. dTDP-glucose <=> dTDP-4-oxo-6-deoxy-D-glucose + H2O (R06513, EC 4.2.1.46). Catalysed by dTDP-glucose 4,6-dehydratase: ABE85_25850.
(3) dTDP-4-oxo-6-deoxy-D-glucose <=> dTDP-4-dehydro-beta-L-rhamnose (R06514, EC 5.1.3.13). Catalysed by dTDP-4-dehydrorhamnose 3,5-epimerase: ABE85_25835.
(4) dTDP-4-dehydro-beta-L-rhamnose => dTDP-L-rhamnose. dTDP-L-rhamnose + NADP+ <=> dTDP-4-dehydro-beta-L-rhamnose + NADPH + H+ (R02777, EC 1.1.1.133). Catalysed by dTDP-4-dehydrorhamnose reductase: ABE85_17655, ABE85_25845.

[Further reactions]
- 1D-myo-Inositol 3-phosphate => myo-Inositol. 1D-myo-Inositol 3-phosphate + H2O <=> myo-Inositol + Orthophosphate (R01187, EC 3.1.3.25). Catalysed by myo-inositol-1(or 4)-monophosphatase: ABE85_03410, ABE85_14540.
- D-Glucose => D-Glucose 6-phosphate. ATP + D-Glucose <=> ADP + D-Glucose 6-phosphate (R00299, EC 2.7.1.2). Catalysed by glucokinase: ABE85_02535, ABE85_02540, ABE85_25330.

[Modules complete in this genome]
- dTDP-L-Rha biosynthesis, Glc-1P => dTDP-L-Rha (M00793)
